Organism: Glycine max
Source: PlantRegMap
Method: promoter motif matches that lie in conserved elements or pass the FunTFBS conservation filter

Targets with a functional binding site (FunTFBS) (26):
Glyma.01G167900, Glyma.02G009500, Glyma.02G096400, Glyma.03G004700, Glyma.04G173000, Glyma.04G199300, Glyma.04G238200, Glyma.06G125700, Glyma.06G268300, Glyma.09G020800, Glyma.09G131200, Glyma.10G010100, Glyma.11G075400, Glyma.11G142900, Glyma.12G074400, Glyma.13G121800, Glyma.13G135900, Glyma.13G331000, Glyma.14G083000, Glyma.14G140300, Glyma.15G089600, Glyma.15G127200, Glyma.15G203600, Glyma.16G014100, Glyma.18G015500,
Glyma.U033700

Targets with a motif in a conserved element (244):
Glyma.13G290000, Glyma.14G215200, Glyma.15G226000, Glyma.03G083000, Glyma.20G055600, Glyma.13G321300, Glyma.11G231000, Glyma.08G269100, Glyma.06G244800, Glyma.05G061100, Glyma.14G215100, Glyma.02G190800, Glyma.04G141400, Glyma.03G106600, Glyma.18G123400, Glyma.13G015600, Glyma.15G077000, Glyma.10G114300, Glyma.12G130000, Glyma.08G282300, Glyma.01G205600, Glyma.18G071000, Glyma.20G229100, Glyma.03G084300, Glyma.03G224700,
Glyma.06G010700, Glyma.07G213000, Glyma.05G207100, Glyma.08G330800, Glyma.14G087500, Glyma.10G102200, Glyma.10G067500, Glyma.13G013500, Glyma.19G131000, Glyma.10G162400, Glyma.02G279300, Glyma.20G029900, Glyma.03G050100, Glyma.09G039000, Glyma.16G003400, Glyma.06G000600, Glyma.09G010800, Glyma.04G056400, Glyma.13G010100, Glyma.04G166300, Glyma.05G112700, Glyma.18G040200, Glyma.04G026000, Glyma.13G253400, Glyma.11G011000,
Glyma.18G192200, Glyma.20G186300, Glyma.08G188000, Glyma.03G247400, Glyma.08G237900, Glyma.10G213200, Glyma.05G007500, Glyma.14G107700, Glyma.13G332600, Glyma.04G225500, Glyma.14G070900, Glyma.09G172000, Glyma.08G303900, Glyma.09G273500, Glyma.13G193800, Glyma.20G128400, Glyma.09G041500, Glyma.17G028300, Glyma.02G284700, Glyma.10G198500, Glyma.06G110700, Glyma.05G106200, Glyma.12G065400, Glyma.17G171400, Glyma.12G221400,
Glyma.04G168300, Glyma.07G143100, Glyma.04G252000, Glyma.09G028300, Glyma.11G230200, Glyma.03G060300, Glyma.09G195500, Glyma.13G031300, Glyma.13G281300, Glyma.09G238200, Glyma.03G034600, Glyma.19G004200, Glyma.17G243100, Glyma.06G196200, Glyma.14G121900, Glyma.14G102600, Glyma.02G131800, Glyma.11G209100, Glyma.09G032400, Glyma.13G020900, Glyma.01G199600, Glyma.12G066700, Glyma.04G006300, Glyma.14G126000, Glyma.17G242100,
Glyma.02G297800, Glyma.20G037600, Glyma.12G181900, Glyma.06G286400, Glyma.17G165300, Glyma.15G043200, Glyma.17G101100, Glyma.07G212400, Glyma.06G157400, Glyma.17G076300, Glyma.08G342700, Glyma.09G283000, Glyma.08G215900, Glyma.13G019400, Glyma.03G082900, Glyma.01G180300, Glyma.04G168700, Glyma.06G166200, Glyma.13G132100, Glyma.16G116300, Glyma.18G108200, Glyma.05G175600, Glyma.06G163400, Glyma.15G000200, Glyma.02G286500,
Glyma.08G132800, Glyma.13G020000, Glyma.06G275400, Glyma.09G223100, Glyma.17G195900, Glyma.20G211200, Glyma.05G101300, Glyma.13G332500, Glyma.18G030000, Glyma.11G093200, Glyma.13G367900, Glyma.06G013600, Glyma.15G205800, Glyma.06G061400, Glyma.09G218800, Glyma.19G059500, Glyma.15G097700, Glyma.16G035700, Glyma.13G211000, Glyma.02G296500, Glyma.18G075600, Glyma.02G261700, Glyma.12G004900, Glyma.05G129800, Glyma.13G012900,
Glyma.12G219200, Glyma.14G135600, Glyma.02G144200, Glyma.06G123300, Glyma.16G098700, Glyma.18G248600, Glyma.04G066400, Glyma.10G023100, Glyma.07G133200, Glyma.03G028900, Glyma.12G019100, Glyma.13G318900, Glyma.02G150900, Glyma.14G035400, Glyma.03G105800, Glyma.14G056200, Glyma.05G207000, Glyma.02G090500, Glyma.07G025700, Glyma.20G085200, Glyma.09G182600, Glyma.02G245000, Glyma.12G211700, Glyma.07G189000, Glyma.11G111800,
Glyma.17G139300, Glyma.02G254400, Glyma.04G169400, Glyma.07G093700, Glyma.11G141600, Glyma.07G140900, Glyma.13G236600, Glyma.07G156200, Glyma.09G080400, Glyma.13G305400, Glyma.16G053800, Glyma.19G143500, Glyma.15G267600, Glyma.17G154300, Glyma.15G051200, Glyma.09G097500, Glyma.01G177600, Glyma.07G120600, Glyma.13G280000, Glyma.08G147200, Glyma.09G146800, Glyma.18G206600, Glyma.19G095400, Glyma.01G024400, Glyma.12G170100,
Glyma.09G198300, Glyma.06G116200, Glyma.05G091900, Glyma.01G115900, Glyma.05G084600, Glyma.12G033700, Glyma.06G312000, Glyma.16G131000, Glyma.05G027600, Glyma.01G206600, Glyma.16G040700, Glyma.05G219400, Glyma.08G181100, Glyma.06G049900, Glyma.12G081500, Glyma.11G154700, Glyma.18G174500, Glyma.04G060800, Glyma.06G012300, Glyma.20G225000, Glyma.01G116800, Glyma.18G184000, Glyma.13G118300, Glyma.11G143400, Glyma.20G006700,
Glyma.11G078900, Glyma.12G179300, Glyma.19G112500, Glyma.18G259500, Glyma.17G065500, Glyma.08G335900, Glyma.13G215400, Glyma.04G164300, Glyma.15G061500, Glyma.12G151300, Glyma.07G034500, Glyma.14G062000, Glyma.05G117000, Glyma.11G216300, Glyma.13G003800, Glyma.12G066800, Glyma.15G232200, Glyma.14G124000, Glyma.17G100200

Regulon: Glyma.03G142400 targets
